Peptide metabolism in Bacteroides coprocola M16 DSM 17136
Subsystem of AGORA2 Bacteroides coprocola M16 DSM 17136, a genome-scale metabolic model of Bacteroides coprocola M16 DSM 17136, version 2.01. It holds 18 reactions and 4 genes.

reaction | equation | compartment | EC | gene rule | PMID
Hydrolysis of L-alanyl-L-aspartate | L-alanyl-L-aspartate + Water <-> L-alanine + L-aspartate | cytosol | 3.4.11.23 | 470145.6.peg.1262 or 470145.6.peg.1440 or 470145.6.peg.241 or 470145.6.peg.2478 | -
Hydrolysis of L-alanyl-L-glutamine | L-alanyl-L-glutamine + Water <-> L-alanine + L-glutamine | cytosol | 3.4.11.23 | 470145.6.peg.1262 or 470145.6.peg.1440 or 470145.6.peg.241 or 470145.6.peg.2478 | -
Hydrolysis of L-alanyl-L-glutamate | L-alanyl-L-glutamate + Water <-> L-alanine + L-glutamate | cytosol | 3.4.11.23 | 470145.6.peg.1262 or 470145.6.peg.1440 or 470145.6.peg.241 or 470145.6.peg.2478 | -
Hydrolysis of L-alanylglycine | L-alanylglycine + Water <-> L-alanine + Glycine | cytosol | 3.4.11.23 | 470145.6.peg.1262 or 470145.6.peg.1440 or 470145.6.peg.241 or 470145.6.peg.2478 | -
Hydrolysis of L-alanyl-L-histidine | L-alanyl-L-histidine + Water <-> L-alanine + L-histidine | cytosol | 3.4.11.23 | 470145.6.peg.1262 or 470145.6.peg.1440 or 470145.6.peg.241 or 470145.6.peg.2478 | -
Hydrolysis of L-alanyl-L-leucine | L-alanyl-L-leucine + Water <-> L-alanine + L-leucine | cytosol | 3.4.11.23 | 470145.6.peg.1262 or 470145.6.peg.1440 or 470145.6.peg.241 or 470145.6.peg.2478 | -
Hydrolysis of L-alanyl-L-threonine | L-alanyl-L-threonine + Water <-> L-alanine + L-threonine | cytosol | 3.4.11.23 | 470145.6.peg.1262 or 470145.6.peg.1440 or 470145.6.peg.241 or 470145.6.peg.2478 | -
Hydrolysis of L-methionyl-L-alanine | Water + L-methionyl-L-alanine <-> L-alanine + L-methionine | cytosol | 3.4.11.23 | 470145.6.peg.1262 or 470145.6.peg.1440 or 470145.6.peg.241 or 470145.6.peg.2478 | -
Hydrolysis of Glycyl-L-methionine | Glycyl-L-methionine + Water <-> Glycine + L-methionine | cytosol | 3.4.11.23 | 470145.6.peg.1262 or 470145.6.peg.1440 or 470145.6.peg.241 or 470145.6.peg.2478 | -
Hydrolysis of Glycyl-L-asparagine | Glycyl-L-asparagine + Water <-> L-asparagine + Glycine | cytosol | 3.4.11.23 | 470145.6.peg.1262 or 470145.6.peg.1440 or 470145.6.peg.241 or 470145.6.peg.2478 | -
Hydrolysis of Glycyl-L-aspartate | Glycyl-L-aspartate + Water <-> L-aspartate + Glycine | cytosol | 3.4.11.23 | 470145.6.peg.1262 or 470145.6.peg.1440 or 470145.6.peg.241 or 470145.6.peg.2478 | -
Hydrolysis of Glycyl-L-glutamine | Glycyl-L-glutamine + Water <-> L-glutamine + Glycine | cytosol | 3.4.11.23 | 470145.6.peg.1262 or 470145.6.peg.1440 or 470145.6.peg.241 or 470145.6.peg.2478 | -
Hydrolysis of Glycyl-L-glutamate | Glycyl-L-glutamate + Water <-> L-glutamate + Glycine | cytosol | 3.4.11.23 | 470145.6.peg.1262 or 470145.6.peg.1440 or 470145.6.peg.241 or 470145.6.peg.2478 | -
Hydrolysis of Glycylleucine | Glycylleucine + Water <-> Glycine + L-leucine | cytosol | 3.4.11.2 | 470145.6.peg.1262 or 470145.6.peg.1440 or 470145.6.peg.241 or 470145.6.peg.2478 | -
Hydrolysis of Glycylphenylalanine | Glycylphenylalanine + Water <-> Glycine + L-phenylalanine | cytosol | 3.4.11.2 | 470145.6.peg.1262 or 470145.6.peg.1440 or 470145.6.peg.241 or 470145.6.peg.2478 | -
Hydrolysis of Prolylglycine | Glycylproline + Water <-> Glycine + L-proline | cytosol | 3.4.13.18 | 470145.6.peg.1262 or 470145.6.peg.1440 or 470145.6.peg.241 or 470145.6.peg.2478 | -
Hydrolysis of Glycyl-L-tyrosine | Glycyl-L-tyrosine + Water <-> Glycine + L-tyrosine | cytosol | 3.4.11.23 | 470145.6.peg.1262 or 470145.6.peg.1440 or 470145.6.peg.241 or 470145.6.peg.2478 | -
Gly-Cys aminopeptidase | Gly-Cys + Water -> L-cysteine + Glycine | cytosol | - | 470145.6.peg.1262 or 470145.6.peg.1440 or 470145.6.peg.241 or 470145.6.peg.2478 | -